Aromatic Compounds Degradation, B Ketoadipate pathway in Bacillus halosaccharovorans DSM 25387
Subsystem of EMBL GEMs Bacillus halosaccharovorans DSM 25387, a genome-scale metabolic model of Bacillus halosaccharovorans DSM 25387. It holds 8 reactions and 2 genes.
The model file names no subsystems; reactions are grouped by the subsystem or pathway that their identifiers have in BiGG, VMH, KEGG or MetaCyc, so a group may be only a fragment of its pathway.

1. 4 hydroxybenzoate NADPHoxygen oxidoreductase  3 hydroxylating (4HBHYOX), EC 1.14.13.33
   4-Hydroxybenzoate + H+ + NADPH + O2 → H2O + NADP+ + 3,4-Dihydroxybenzoate  (cytosol)
   Genes: WP_078435075.1

2. Protocatechuate 3 4 dioxygenase (PCADYOX), EC 1.13.11.3
   O2 + 3,4-Dihydroxybenzoate → 2 H+ + Cis,cis-Butadiene-1,2,4-tricarboxylate  (cytosol)

3. MUCCY kt (MUCCY_kt), EC 5.5.1.2
   H+ + Cis,cis-Butadiene-1,2,4-tricarboxylate → 4-Carboxymuconolactone  (cytosol)

4. 4CMLCL kt (4CMLCL_kt), EC 4.1.1.44
   H+ + 4-Carboxymuconolactone → CO2 + 5-Oxo-4,5-dihydrofuran-2-acetate  (cytosol)

5. 3-oxoadipate enol-lactone hydrolase (OXOAEL), EC 3.1.1.24
   H2O + 5-Oxo-4,5-dihydrofuran-2-acetate → H+ + 3-Oxoadipate  (cytosol)
   Genes: WP_078434888.1

6. 3-oxoadipate CoA-transferase (3OADPCOAT), EC 2.8.3.6
   Succinyl-CoA + 3-Oxoadipate → 3-Oxoadipyl-CoA + Succinate  (cytosol)

7. Benzoate 1,2-dioxygenase (BZ12DOX), EC 1.14.12.10
   H+ + NADH + O2 + Benzoate → NAD+ + Cis-1,2-Dihydroxycyclohexa-3,5-diene-1-carboxylate  (cytosol)

8. 1,2-dihydrodihydroxybenzoate dehydrogenase (BZDIOLDH), EC 1.3.1.25
   NAD+ + Cis-1,2-Dihydroxycyclohexa-3,5-diene-1-carboxylate → CO2 + NADH + Catechol  (cytosol)